Steroid biosynthesis in Tetrapisispora phaffii (part 2 of 3)
Subsystem of ecModel_batch_curated (Yeast-Species-GEMs, ec_Tetrapisispora_phaffii_GEM), a genome-scale metabolic model of Tetrapisispora phaffii. It holds 302 reactions and 27 genes.

104. TAG lipase (1-18:0, 2-16:1, 3-16:1), lipid particle (arm) (arm_r_3273)
   triglyceride (1-18:0, 2-16:1, 3-16:1) + H2O -> pmet_r_3273  (lipid particle)
   Genes: G8BVF0_TETPH or G8C0A8_TETPH or G8BX42_TETPH or G8C035_TETPH

105. TAG lipase (1-18:0, 2-16:1, 3-16:1), lipid particle (No1) (r_3273No1)
   0.00015579 prot_G8BVF0 [cytoplasm] + pmet_r_3273 [lipid particle] -> H+ [lipid particle] + palmitoleate [lipid particle] + diglyceride (1-18:0, 2-16:1) [lipid particle]
   Genes: G8BVF0_TETPH

106. TAG lipase (1-18:0, 2-16:1, 3-16:1), lipid particle (No2) (r_3273No2)
   0.00015579 prot_G8C0A8 [cytoplasm] + pmet_r_3273 [lipid particle] -> H+ [lipid particle] + palmitoleate [lipid particle] + diglyceride (1-18:0, 2-16:1) [lipid particle]
   Genes: G8C0A8_TETPH

107. TAG lipase (1-18:0, 2-16:1, 3-16:1), lipid particle (No3) (r_3273No3)
   0.00015579 prot_G8BX42 [cytoplasm] + pmet_r_3273 [lipid particle] -> H+ [lipid particle] + palmitoleate [lipid particle] + diglyceride (1-18:0, 2-16:1) [lipid particle]
   Genes: G8BX42_TETPH

108. TAG lipase (1-18:0, 2-16:1, 3-16:1), lipid particle (No4) (r_3273No4)
   0.00015579 prot_G8C035 [cytoplasm] + pmet_r_3273 [lipid particle] -> H+ [lipid particle] + palmitoleate [lipid particle] + diglyceride (1-18:0, 2-16:1) [lipid particle]
   Genes: G8C035_TETPH

109. TAG lipase (1-18:0, 2-16:1, 3-18:0), lipid particle (arm) (arm_r_3274)
   triglyceride (1-18:0, 2-16:1, 3-18:0) + H2O -> pmet_r_3274  (lipid particle)
   Genes: G8BVF0_TETPH or G8C0A8_TETPH or G8BX42_TETPH or G8C035_TETPH

110. TAG lipase (1-18:0, 2-16:1, 3-18:0), lipid particle (No1) (r_3274No1)
   0.00015579 prot_G8BVF0 [cytoplasm] + pmet_r_3274 [lipid particle] -> H+ [lipid particle] + stearate [lipid particle] + diglyceride (1-18:0, 2-16:1) [lipid particle]
   Genes: G8BVF0_TETPH

111. TAG lipase (1-18:0, 2-16:1, 3-18:0), lipid particle (No2) (r_3274No2)
   0.00015579 prot_G8C0A8 [cytoplasm] + pmet_r_3274 [lipid particle] -> H+ [lipid particle] + stearate [lipid particle] + diglyceride (1-18:0, 2-16:1) [lipid particle]
   Genes: G8C0A8_TETPH

112. TAG lipase (1-18:0, 2-16:1, 3-18:0), lipid particle (No3) (r_3274No3)
   0.00015579 prot_G8BX42 [cytoplasm] + pmet_r_3274 [lipid particle] -> H+ [lipid particle] + stearate [lipid particle] + diglyceride (1-18:0, 2-16:1) [lipid particle]
   Genes: G8BX42_TETPH

113. TAG lipase (1-18:0, 2-16:1, 3-18:0), lipid particle (No4) (r_3274No4)
   0.00015579 prot_G8C035 [cytoplasm] + pmet_r_3274 [lipid particle] -> H+ [lipid particle] + stearate [lipid particle] + diglyceride (1-18:0, 2-16:1) [lipid particle]
   Genes: G8C035_TETPH

114. TAG lipase (1-18:0, 2-16:1, 3-18:1), lipid particle (arm) (arm_r_3275)
   triglyceride (1-18:0, 2-16:1, 3-18:1) + H2O -> pmet_r_3275  (lipid particle)
   Genes: G8BVF0_TETPH or G8C0A8_TETPH or G8BX42_TETPH or G8C035_TETPH

115. TAG lipase (1-18:0, 2-16:1, 3-18:1), lipid particle (No1) (r_3275No1)
   0.00015579 prot_G8BVF0 [cytoplasm] + pmet_r_3275 [lipid particle] -> H+ [lipid particle] + oleate [lipid particle] + diglyceride (1-18:0, 2-16:1) [lipid particle]
   Genes: G8BVF0_TETPH

116. TAG lipase (1-18:0, 2-16:1, 3-18:1), lipid particle (No2) (r_3275No2)
   0.00015579 prot_G8C0A8 [cytoplasm] + pmet_r_3275 [lipid particle] -> H+ [lipid particle] + oleate [lipid particle] + diglyceride (1-18:0, 2-16:1) [lipid particle]
   Genes: G8C0A8_TETPH

117. TAG lipase (1-18:0, 2-16:1, 3-18:1), lipid particle (No3) (r_3275No3)
   0.00015579 prot_G8BX42 [cytoplasm] + pmet_r_3275 [lipid particle] -> H+ [lipid particle] + oleate [lipid particle] + diglyceride (1-18:0, 2-16:1) [lipid particle]
   Genes: G8BX42_TETPH

118. TAG lipase (1-18:0, 2-16:1, 3-18:1), lipid particle (No4) (r_3275No4)
   0.00015579 prot_G8C035 [cytoplasm] + pmet_r_3275 [lipid particle] -> H+ [lipid particle] + oleate [lipid particle] + diglyceride (1-18:0, 2-16:1) [lipid particle]
   Genes: G8C035_TETPH

119. TAG lipase (1-18:1, 2-16:1, 3-16:0), lipid particle (arm) (arm_r_3276)
   triglyceride (1-18:1, 2-16:1, 3-16:0) + H2O -> pmet_r_3276  (lipid particle)
   Genes: G8BVF0_TETPH or G8C0A8_TETPH or G8BX42_TETPH or G8C035_TETPH

120. TAG lipase (1-18:1, 2-16:1, 3-16:0), lipid particle (No1) (r_3276No1)
   0.00015579 prot_G8BVF0 [cytoplasm] + pmet_r_3276 [lipid particle] -> H+ [lipid particle] + palmitate [lipid particle] + diglyceride (1-18:1, 2-16:1) [lipid particle]
   Genes: G8BVF0_TETPH

121. TAG lipase (1-18:1, 2-16:1, 3-16:0), lipid particle (No2) (r_3276No2)
   0.00015579 prot_G8C0A8 [cytoplasm] + pmet_r_3276 [lipid particle] -> H+ [lipid particle] + palmitate [lipid particle] + diglyceride (1-18:1, 2-16:1) [lipid particle]
   Genes: G8C0A8_TETPH

122. TAG lipase (1-18:1, 2-16:1, 3-16:0), lipid particle (No3) (r_3276No3)
   0.00015579 prot_G8BX42 [cytoplasm] + pmet_r_3276 [lipid particle] -> H+ [lipid particle] + palmitate [lipid particle] + diglyceride (1-18:1, 2-16:1) [lipid particle]
   Genes: G8BX42_TETPH

123. TAG lipase (1-18:1, 2-16:1, 3-16:0), lipid particle (No4) (r_3276No4)
   0.00015579 prot_G8C035 [cytoplasm] + pmet_r_3276 [lipid particle] -> H+ [lipid particle] + palmitate [lipid particle] + diglyceride (1-18:1, 2-16:1) [lipid particle]
   Genes: G8C035_TETPH

124. TAG lipase (1-18:1, 2-16:1, 3-16:1), lipid particle (arm) (arm_r_3277)
   triglyceride (1-18:1, 2-16:1, 3-16:1) + H2O -> pmet_r_3277  (lipid particle)
   Genes: G8BVF0_TETPH or G8C0A8_TETPH or G8BX42_TETPH or G8C035_TETPH

125. TAG lipase (1-18:1, 2-16:1, 3-16:1), lipid particle (No1) (r_3277No1)
   0.00015579 prot_G8BVF0 [cytoplasm] + pmet_r_3277 [lipid particle] -> H+ [lipid particle] + palmitoleate [lipid particle] + diglyceride (1-18:1, 2-16:1) [lipid particle]
   Genes: G8BVF0_TETPH

126. TAG lipase (1-18:1, 2-16:1, 3-16:1), lipid particle (No2) (r_3277No2)
   0.00015579 prot_G8C0A8 [cytoplasm] + pmet_r_3277 [lipid particle] -> H+ [lipid particle] + palmitoleate [lipid particle] + diglyceride (1-18:1, 2-16:1) [lipid particle]
   Genes: G8C0A8_TETPH

127. TAG lipase (1-18:1, 2-16:1, 3-16:1), lipid particle (No3) (r_3277No3)
   0.00015579 prot_G8BX42 [cytoplasm] + pmet_r_3277 [lipid particle] -> H+ [lipid particle] + palmitoleate [lipid particle] + diglyceride (1-18:1, 2-16:1) [lipid particle]
   Genes: G8BX42_TETPH

128. TAG lipase (1-18:1, 2-16:1, 3-16:1), lipid particle (No4) (r_3277No4)
   0.00015579 prot_G8C035 [cytoplasm] + pmet_r_3277 [lipid particle] -> H+ [lipid particle] + palmitoleate [lipid particle] + diglyceride (1-18:1, 2-16:1) [lipid particle]
   Genes: G8C035_TETPH

129. TAG lipase (1-18:1, 2-16:1, 3-18:0), lipid particle (arm) (arm_r_3278)
   triglyceride (1-18:1, 2-16:1, 3-18:0) + H2O -> pmet_r_3278  (lipid particle)
   Genes: G8BVF0_TETPH or G8C0A8_TETPH or G8BX42_TETPH or G8C035_TETPH

130. TAG lipase (1-18:1, 2-16:1, 3-18:0), lipid particle (No1) (r_3278No1)
   0.00015579 prot_G8BVF0 [cytoplasm] + pmet_r_3278 [lipid particle] -> H+ [lipid particle] + stearate [lipid particle] + diglyceride (1-18:1, 2-16:1) [lipid particle]
   Genes: G8BVF0_TETPH

131. TAG lipase (1-18:1, 2-16:1, 3-18:0), lipid particle (No2) (r_3278No2)
   0.00015579 prot_G8C0A8 [cytoplasm] + pmet_r_3278 [lipid particle] -> H+ [lipid particle] + stearate [lipid particle] + diglyceride (1-18:1, 2-16:1) [lipid particle]
   Genes: G8C0A8_TETPH

132. TAG lipase (1-18:1, 2-16:1, 3-18:0), lipid particle (No3) (r_3278No3)
   0.00015579 prot_G8BX42 [cytoplasm] + pmet_r_3278 [lipid particle] -> H+ [lipid particle] + stearate [lipid particle] + diglyceride (1-18:1, 2-16:1) [lipid particle]
   Genes: G8BX42_TETPH

133. TAG lipase (1-18:1, 2-16:1, 3-18:0), lipid particle (No4) (r_3278No4)
   0.00015579 prot_G8C035 [cytoplasm] + pmet_r_3278 [lipid particle] -> H+ [lipid particle] + stearate [lipid particle] + diglyceride (1-18:1, 2-16:1) [lipid particle]
   Genes: G8C035_TETPH

134. TAG lipase (1-18:1, 2-16:1, 3-18:1), lipid particle (arm) (arm_r_3279)
   triglyceride (1-18:1, 2-16:1, 3-18:1) + H2O -> pmet_r_3279  (lipid particle)
   Genes: G8BVF0_TETPH or G8C0A8_TETPH or G8BX42_TETPH or G8C035_TETPH

135. TAG lipase (1-18:1, 2-16:1, 3-18:1), lipid particle (No1) (r_3279No1)
   0.00015579 prot_G8BVF0 [cytoplasm] + pmet_r_3279 [lipid particle] -> H+ [lipid particle] + oleate [lipid particle] + diglyceride (1-18:1, 2-16:1) [lipid particle]
   Genes: G8BVF0_TETPH

136. TAG lipase (1-18:1, 2-16:1, 3-18:1), lipid particle (No2) (r_3279No2)
   0.00015579 prot_G8C0A8 [cytoplasm] + pmet_r_3279 [lipid particle] -> H+ [lipid particle] + oleate [lipid particle] + diglyceride (1-18:1, 2-16:1) [lipid particle]
   Genes: G8C0A8_TETPH

137. TAG lipase (1-18:1, 2-16:1, 3-18:1), lipid particle (No3) (r_3279No3)
   0.00015579 prot_G8BX42 [cytoplasm] + pmet_r_3279 [lipid particle] -> H+ [lipid particle] + oleate [lipid particle] + diglyceride (1-18:1, 2-16:1) [lipid particle]
   Genes: G8BX42_TETPH

138. TAG lipase (1-18:1, 2-16:1, 3-18:1), lipid particle (No4) (r_3279No4)
   0.00015579 prot_G8C035 [cytoplasm] + pmet_r_3279 [lipid particle] -> H+ [lipid particle] + oleate [lipid particle] + diglyceride (1-18:1, 2-16:1) [lipid particle]
   Genes: G8C035_TETPH

139. TAG lipase (1-16:0, 2-18:1, 3-16:0), lipid particle (arm) (arm_r_3280)
   triglyceride (1-16:0, 2-18:1, 3-16:0) + H2O -> pmet_r_3280  (lipid particle)
   Genes: G8BVF0_TETPH or G8C0A8_TETPH or G8BX42_TETPH or G8C035_TETPH

140. TAG lipase (1-16:0, 2-18:1, 3-16:0), lipid particle (No1) (r_3280No1)
   0.00015579 prot_G8BVF0 [cytoplasm] + pmet_r_3280 [lipid particle] -> H+ [lipid particle] + palmitate [lipid particle] + diglyceride (1-16:0, 2-18:1) [lipid particle]
   Genes: G8BVF0_TETPH

141. TAG lipase (1-16:0, 2-18:1, 3-16:0), lipid particle (No2) (r_3280No2)
   0.00015579 prot_G8C0A8 [cytoplasm] + pmet_r_3280 [lipid particle] -> H+ [lipid particle] + palmitate [lipid particle] + diglyceride (1-16:0, 2-18:1) [lipid particle]
   Genes: G8C0A8_TETPH

142. TAG lipase (1-16:0, 2-18:1, 3-16:0), lipid particle (No3) (r_3280No3)
   0.00015579 prot_G8BX42 [cytoplasm] + pmet_r_3280 [lipid particle] -> H+ [lipid particle] + palmitate [lipid particle] + diglyceride (1-16:0, 2-18:1) [lipid particle]
   Genes: G8BX42_TETPH

143. TAG lipase (1-16:0, 2-18:1, 3-16:0), lipid particle (No4) (r_3280No4)
   0.00015579 prot_G8C035 [cytoplasm] + pmet_r_3280 [lipid particle] -> H+ [lipid particle] + palmitate [lipid particle] + diglyceride (1-16:0, 2-18:1) [lipid particle]
   Genes: G8C035_TETPH

144. TAG lipase (1-16:0, 2-18:1, 3-16:1), lipid particle (arm) (arm_r_3281)
   triglyceride (1-16:0, 2-18:1, 3-16:1) + H2O -> pmet_r_3281  (lipid particle)
   Genes: G8BVF0_TETPH or G8C0A8_TETPH or G8BX42_TETPH or G8C035_TETPH

145. TAG lipase (1-16:0, 2-18:1, 3-16:1), lipid particle (No1) (r_3281No1)
   0.00015579 prot_G8BVF0 [cytoplasm] + pmet_r_3281 [lipid particle] -> H+ [lipid particle] + palmitoleate [lipid particle] + diglyceride (1-16:0, 2-18:1) [lipid particle]
   Genes: G8BVF0_TETPH

146. TAG lipase (1-16:0, 2-18:1, 3-16:1), lipid particle (No2) (r_3281No2)
   0.00015579 prot_G8C0A8 [cytoplasm] + pmet_r_3281 [lipid particle] -> H+ [lipid particle] + palmitoleate [lipid particle] + diglyceride (1-16:0, 2-18:1) [lipid particle]
   Genes: G8C0A8_TETPH

147. TAG lipase (1-16:0, 2-18:1, 3-16:1), lipid particle (No3) (r_3281No3)
   0.00015579 prot_G8BX42 [cytoplasm] + pmet_r_3281 [lipid particle] -> H+ [lipid particle] + palmitoleate [lipid particle] + diglyceride (1-16:0, 2-18:1) [lipid particle]
   Genes: G8BX42_TETPH

148. TAG lipase (1-16:0, 2-18:1, 3-16:1), lipid particle (No4) (r_3281No4)
   0.00015579 prot_G8C035 [cytoplasm] + pmet_r_3281 [lipid particle] -> H+ [lipid particle] + palmitoleate [lipid particle] + diglyceride (1-16:0, 2-18:1) [lipid particle]
   Genes: G8C035_TETPH

149. TAG lipase (1-16:0, 2-18:1, 3-18:0), lipid particle (arm) (arm_r_3282)
   triglyceride (1-16:0, 2-18:1, 3-18:0) + H2O -> pmet_r_3282  (lipid particle)
   Genes: G8BVF0_TETPH or G8C0A8_TETPH or G8BX42_TETPH or G8C035_TETPH

150. TAG lipase (1-16:0, 2-18:1, 3-18:0), lipid particle (No1) (r_3282No1)
   0.00015579 prot_G8BVF0 [cytoplasm] + pmet_r_3282 [lipid particle] -> H+ [lipid particle] + stearate [lipid particle] + diglyceride (1-16:0, 2-18:1) [lipid particle]
   Genes: G8BVF0_TETPH

151. TAG lipase (1-16:0, 2-18:1, 3-18:0), lipid particle (No2) (r_3282No2)
   0.00015579 prot_G8C0A8 [cytoplasm] + pmet_r_3282 [lipid particle] -> H+ [lipid particle] + stearate [lipid particle] + diglyceride (1-16:0, 2-18:1) [lipid particle]
   Genes: G8C0A8_TETPH

152. TAG lipase (1-16:0, 2-18:1, 3-18:0), lipid particle (No3) (r_3282No3)
   0.00015579 prot_G8BX42 [cytoplasm] + pmet_r_3282 [lipid particle] -> H+ [lipid particle] + stearate [lipid particle] + diglyceride (1-16:0, 2-18:1) [lipid particle]
   Genes: G8BX42_TETPH

153. TAG lipase (1-16:0, 2-18:1, 3-18:0), lipid particle (No4) (r_3282No4)
   0.00015579 prot_G8C035 [cytoplasm] + pmet_r_3282 [lipid particle] -> H+ [lipid particle] + stearate [lipid particle] + diglyceride (1-16:0, 2-18:1) [lipid particle]
   Genes: G8C035_TETPH

154. TAG lipase (1-16:0, 2-18:1, 3-18:1), lipid particle (arm) (arm_r_3283)
   triglyceride (1-16:0, 2-18:1, 3-18:1) + H2O -> pmet_r_3283  (lipid particle)
   Genes: G8BVF0_TETPH or G8C0A8_TETPH or G8BX42_TETPH or G8C035_TETPH

155. TAG lipase (1-16:0, 2-18:1, 3-18:1), lipid particle (No1) (r_3283No1)
   0.00015579 prot_G8BVF0 [cytoplasm] + pmet_r_3283 [lipid particle] -> H+ [lipid particle] + oleate [lipid particle] + diglyceride (1-16:0, 2-18:1) [lipid particle]
   Genes: G8BVF0_TETPH

156. TAG lipase (1-16:0, 2-18:1, 3-18:1), lipid particle (No2) (r_3283No2)
   0.00015579 prot_G8C0A8 [cytoplasm] + pmet_r_3283 [lipid particle] -> H+ [lipid particle] + oleate [lipid particle] + diglyceride (1-16:0, 2-18:1) [lipid particle]
   Genes: G8C0A8_TETPH

157. TAG lipase (1-16:0, 2-18:1, 3-18:1), lipid particle (No3) (r_3283No3)
   0.00015579 prot_G8BX42 [cytoplasm] + pmet_r_3283 [lipid particle] -> H+ [lipid particle] + oleate [lipid particle] + diglyceride (1-16:0, 2-18:1) [lipid particle]
   Genes: G8BX42_TETPH

158. TAG lipase (1-16:0, 2-18:1, 3-18:1), lipid particle (No4) (r_3283No4)
   0.00015579 prot_G8C035 [cytoplasm] + pmet_r_3283 [lipid particle] -> H+ [lipid particle] + oleate [lipid particle] + diglyceride (1-16:0, 2-18:1) [lipid particle]
   Genes: G8C035_TETPH

159. TAG lipase (1-16:1, 2-18:1, 3-16:0), lipid particle (arm) (arm_r_3284)
   triglyceride (1-16:1, 2-18:1, 3-16:0) + H2O -> pmet_r_3284  (lipid particle)
   Genes: G8BVF0_TETPH or G8C0A8_TETPH or G8BX42_TETPH or G8C035_TETPH

160. TAG lipase (1-16:1, 2-18:1, 3-16:0), lipid particle (No1) (r_3284No1)
   0.00015579 prot_G8BVF0 [cytoplasm] + pmet_r_3284 [lipid particle] -> H+ [lipid particle] + palmitate [lipid particle] + diglyceride (1-16:1, 2-18:1) [lipid particle]
   Genes: G8BVF0_TETPH

161. TAG lipase (1-16:1, 2-18:1, 3-16:0), lipid particle (No2) (r_3284No2)
   0.00015579 prot_G8C0A8 [cytoplasm] + pmet_r_3284 [lipid particle] -> H+ [lipid particle] + palmitate [lipid particle] + diglyceride (1-16:1, 2-18:1) [lipid particle]
   Genes: G8C0A8_TETPH

162. TAG lipase (1-16:1, 2-18:1, 3-16:0), lipid particle (No3) (r_3284No3)
   0.00015579 prot_G8BX42 [cytoplasm] + pmet_r_3284 [lipid particle] -> H+ [lipid particle] + palmitate [lipid particle] + diglyceride (1-16:1, 2-18:1) [lipid particle]
   Genes: G8BX42_TETPH

163. TAG lipase (1-16:1, 2-18:1, 3-16:0), lipid particle (No4) (r_3284No4)
   0.00015579 prot_G8C035 [cytoplasm] + pmet_r_3284 [lipid particle] -> H+ [lipid particle] + palmitate [lipid particle] + diglyceride (1-16:1, 2-18:1) [lipid particle]
   Genes: G8C035_TETPH

164. TAG lipase (1-16:1, 2-18:1, 3-16:1), lipid particle (arm) (arm_r_3285)
   triglyceride (1-16:1, 2-18:1, 3-16:1) + H2O -> pmet_r_3285  (lipid particle)
   Genes: G8BVF0_TETPH or G8C0A8_TETPH or G8BX42_TETPH or G8C035_TETPH

165. TAG lipase (1-16:1, 2-18:1, 3-16:1), lipid particle (No1) (r_3285No1)
   0.00015579 prot_G8BVF0 [cytoplasm] + pmet_r_3285 [lipid particle] -> H+ [lipid particle] + palmitoleate [lipid particle] + diglyceride (1-16:1, 2-18:1) [lipid particle]
   Genes: G8BVF0_TETPH

166. TAG lipase (1-16:1, 2-18:1, 3-16:1), lipid particle (No2) (r_3285No2)
   0.00015579 prot_G8C0A8 [cytoplasm] + pmet_r_3285 [lipid particle] -> H+ [lipid particle] + palmitoleate [lipid particle] + diglyceride (1-16:1, 2-18:1) [lipid particle]
   Genes: G8C0A8_TETPH

167. TAG lipase (1-16:1, 2-18:1, 3-16:1), lipid particle (No3) (r_3285No3)
   0.00015579 prot_G8BX42 [cytoplasm] + pmet_r_3285 [lipid particle] -> H+ [lipid particle] + palmitoleate [lipid particle] + diglyceride (1-16:1, 2-18:1) [lipid particle]
   Genes: G8BX42_TETPH

168. TAG lipase (1-16:1, 2-18:1, 3-16:1), lipid particle (No4) (r_3285No4)
   0.00015579 prot_G8C035 [cytoplasm] + pmet_r_3285 [lipid particle] -> H+ [lipid particle] + palmitoleate [lipid particle] + diglyceride (1-16:1, 2-18:1) [lipid particle]
   Genes: G8C035_TETPH

169. TAG lipase (1-16:1, 2-18:1, 3-18:0), lipid particle (arm) (arm_r_3286)
   triglyceride (1-16:1, 2-18:1, 3-18:0) + H2O -> pmet_r_3286  (lipid particle)
   Genes: G8BVF0_TETPH or G8C0A8_TETPH or G8BX42_TETPH or G8C035_TETPH

170. TAG lipase (1-16:1, 2-18:1, 3-18:0), lipid particle (No1) (r_3286No1)
   0.00015579 prot_G8BVF0 [cytoplasm] + pmet_r_3286 [lipid particle] -> H+ [lipid particle] + stearate [lipid particle] + diglyceride (1-16:1, 2-18:1) [lipid particle]
   Genes: G8BVF0_TETPH

171. TAG lipase (1-16:1, 2-18:1, 3-18:0), lipid particle (No2) (r_3286No2)
   0.00015579 prot_G8C0A8 [cytoplasm] + pmet_r_3286 [lipid particle] -> H+ [lipid particle] + stearate [lipid particle] + diglyceride (1-16:1, 2-18:1) [lipid particle]
   Genes: G8C0A8_TETPH

172. TAG lipase (1-16:1, 2-18:1, 3-18:0), lipid particle (No3) (r_3286No3)
   0.00015579 prot_G8BX42 [cytoplasm] + pmet_r_3286 [lipid particle] -> H+ [lipid particle] + stearate [lipid particle] + diglyceride (1-16:1, 2-18:1) [lipid particle]
   Genes: G8BX42_TETPH

173. TAG lipase (1-16:1, 2-18:1, 3-18:0), lipid particle (No4) (r_3286No4)
   0.00015579 prot_G8C035 [cytoplasm] + pmet_r_3286 [lipid particle] -> H+ [lipid particle] + stearate [lipid particle] + diglyceride (1-16:1, 2-18:1) [lipid particle]
   Genes: G8C035_TETPH

174. TAG lipase (1-16:1, 2-18:1, 3-18:1), lipid particle (arm) (arm_r_3287)
   triglyceride (1-16:1, 2-18:1, 3-18:1) + H2O -> pmet_r_3287  (lipid particle)
   Genes: G8BVF0_TETPH or G8C0A8_TETPH or G8BX42_TETPH or G8C035_TETPH

175. TAG lipase (1-16:1, 2-18:1, 3-18:1), lipid particle (No1) (r_3287No1)
   0.00015579 prot_G8BVF0 [cytoplasm] + pmet_r_3287 [lipid particle] -> H+ [lipid particle] + oleate [lipid particle] + diglyceride (1-16:1, 2-18:1) [lipid particle]
   Genes: G8BVF0_TETPH

176. TAG lipase (1-16:1, 2-18:1, 3-18:1), lipid particle (No2) (r_3287No2)
   0.00015579 prot_G8C0A8 [cytoplasm] + pmet_r_3287 [lipid particle] -> H+ [lipid particle] + oleate [lipid particle] + diglyceride (1-16:1, 2-18:1) [lipid particle]
   Genes: G8C0A8_TETPH

177. TAG lipase (1-16:1, 2-18:1, 3-18:1), lipid particle (No3) (r_3287No3)
   0.00015579 prot_G8BX42 [cytoplasm] + pmet_r_3287 [lipid particle] -> H+ [lipid particle] + oleate [lipid particle] + diglyceride (1-16:1, 2-18:1) [lipid particle]
   Genes: G8BX42_TETPH

178. TAG lipase (1-16:1, 2-18:1, 3-18:1), lipid particle (No4) (r_3287No4)
   0.00015579 prot_G8C035 [cytoplasm] + pmet_r_3287 [lipid particle] -> H+ [lipid particle] + oleate [lipid particle] + diglyceride (1-16:1, 2-18:1) [lipid particle]
   Genes: G8C035_TETPH

179. TAG lipase (1-18:0, 2-18:1, 3-16:0), lipid particle (arm) (arm_r_3288)
   triglyceride (1-18:0, 2-18:1, 3-16:0) + H2O -> pmet_r_3288  (lipid particle)
   Genes: G8BVF0_TETPH or G8C0A8_TETPH or G8BX42_TETPH or G8C035_TETPH

180. TAG lipase (1-18:0, 2-18:1, 3-16:0), lipid particle (No1) (r_3288No1)
   0.00015579 prot_G8BVF0 [cytoplasm] + pmet_r_3288 [lipid particle] -> H+ [lipid particle] + palmitate [lipid particle] + diglyceride (1-18:0, 2-18:1) [lipid particle]
   Genes: G8BVF0_TETPH

181. TAG lipase (1-18:0, 2-18:1, 3-16:0), lipid particle (No2) (r_3288No2)
   0.00015579 prot_G8C0A8 [cytoplasm] + pmet_r_3288 [lipid particle] -> H+ [lipid particle] + palmitate [lipid particle] + diglyceride (1-18:0, 2-18:1) [lipid particle]
   Genes: G8C0A8_TETPH

182. TAG lipase (1-18:0, 2-18:1, 3-16:0), lipid particle (No3) (r_3288No3)
   0.00015579 prot_G8BX42 [cytoplasm] + pmet_r_3288 [lipid particle] -> H+ [lipid particle] + palmitate [lipid particle] + diglyceride (1-18:0, 2-18:1) [lipid particle]
   Genes: G8BX42_TETPH

183. TAG lipase (1-18:0, 2-18:1, 3-16:0), lipid particle (No4) (r_3288No4)
   0.00015579 prot_G8C035 [cytoplasm] + pmet_r_3288 [lipid particle] -> H+ [lipid particle] + palmitate [lipid particle] + diglyceride (1-18:0, 2-18:1) [lipid particle]
   Genes: G8C035_TETPH

184. TAG lipase (1-18:0, 2-18:1, 3-16:1), lipid particle (arm) (arm_r_3289)
   triglyceride (1-18:0, 2-18:1, 3-16:1) + H2O -> pmet_r_3289  (lipid particle)
   Genes: G8BVF0_TETPH or G8C0A8_TETPH or G8BX42_TETPH or G8C035_TETPH

185. TAG lipase (1-18:0, 2-18:1, 3-16:1), lipid particle (No1) (r_3289No1)
   0.00015579 prot_G8BVF0 [cytoplasm] + pmet_r_3289 [lipid particle] -> H+ [lipid particle] + palmitoleate [lipid particle] + diglyceride (1-18:0, 2-18:1) [lipid particle]
   Genes: G8BVF0_TETPH

186. TAG lipase (1-18:0, 2-18:1, 3-16:1), lipid particle (No2) (r_3289No2)
   0.00015579 prot_G8C0A8 [cytoplasm] + pmet_r_3289 [lipid particle] -> H+ [lipid particle] + palmitoleate [lipid particle] + diglyceride (1-18:0, 2-18:1) [lipid particle]
   Genes: G8C0A8_TETPH

187. TAG lipase (1-18:0, 2-18:1, 3-16:1), lipid particle (No3) (r_3289No3)
   0.00015579 prot_G8BX42 [cytoplasm] + pmet_r_3289 [lipid particle] -> H+ [lipid particle] + palmitoleate [lipid particle] + diglyceride (1-18:0, 2-18:1) [lipid particle]
   Genes: G8BX42_TETPH

188. TAG lipase (1-18:0, 2-18:1, 3-16:1), lipid particle (No4) (r_3289No4)
   0.00015579 prot_G8C035 [cytoplasm] + pmet_r_3289 [lipid particle] -> H+ [lipid particle] + palmitoleate [lipid particle] + diglyceride (1-18:0, 2-18:1) [lipid particle]
   Genes: G8C035_TETPH

189. TAG lipase (1-18:0, 2-18:1, 3-18:0), lipid particle (arm) (arm_r_3290)
   triglyceride (1-18:0, 2-18:1, 3-18:0) + H2O -> pmet_r_3290  (lipid particle)
   Genes: G8BVF0_TETPH or G8C0A8_TETPH or G8BX42_TETPH or G8C035_TETPH

190. TAG lipase (1-18:0, 2-18:1, 3-18:0), lipid particle (No1) (r_3290No1)
   0.00015579 prot_G8BVF0 [cytoplasm] + pmet_r_3290 [lipid particle] -> H+ [lipid particle] + stearate [lipid particle] + diglyceride (1-18:0, 2-18:1) [lipid particle]
   Genes: G8BVF0_TETPH

191. TAG lipase (1-18:0, 2-18:1, 3-18:0), lipid particle (No2) (r_3290No2)
   0.00015579 prot_G8C0A8 [cytoplasm] + pmet_r_3290 [lipid particle] -> H+ [lipid particle] + stearate [lipid particle] + diglyceride (1-18:0, 2-18:1) [lipid particle]
   Genes: G8C0A8_TETPH

192. TAG lipase (1-18:0, 2-18:1, 3-18:0), lipid particle (No3) (r_3290No3)
   0.00015579 prot_G8BX42 [cytoplasm] + pmet_r_3290 [lipid particle] -> H+ [lipid particle] + stearate [lipid particle] + diglyceride (1-18:0, 2-18:1) [lipid particle]
   Genes: G8BX42_TETPH

193. TAG lipase (1-18:0, 2-18:1, 3-18:0), lipid particle (No4) (r_3290No4)
   0.00015579 prot_G8C035 [cytoplasm] + pmet_r_3290 [lipid particle] -> H+ [lipid particle] + stearate [lipid particle] + diglyceride (1-18:0, 2-18:1) [lipid particle]
   Genes: G8C035_TETPH

194. TAG lipase (1-18:0, 2-18:1, 3-18:1), lipid particle (arm) (arm_r_3291)
   triglyceride (1-18:0, 2-18:1, 3-18:1) + H2O -> pmet_r_3291  (lipid particle)
   Genes: G8BVF0_TETPH or G8C0A8_TETPH or G8BX42_TETPH or G8C035_TETPH

195. TAG lipase (1-18:0, 2-18:1, 3-18:1), lipid particle (No1) (r_3291No1)
   0.00015579 prot_G8BVF0 [cytoplasm] + pmet_r_3291 [lipid particle] -> H+ [lipid particle] + oleate [lipid particle] + diglyceride (1-18:0, 2-18:1) [lipid particle]
   Genes: G8BVF0_TETPH

196. TAG lipase (1-18:0, 2-18:1, 3-18:1), lipid particle (No2) (r_3291No2)
   0.00015579 prot_G8C0A8 [cytoplasm] + pmet_r_3291 [lipid particle] -> H+ [lipid particle] + oleate [lipid particle] + diglyceride (1-18:0, 2-18:1) [lipid particle]
   Genes: G8C0A8_TETPH

197. TAG lipase (1-18:0, 2-18:1, 3-18:1), lipid particle (No3) (r_3291No3)
   0.00015579 prot_G8BX42 [cytoplasm] + pmet_r_3291 [lipid particle] -> H+ [lipid particle] + oleate [lipid particle] + diglyceride (1-18:0, 2-18:1) [lipid particle]
   Genes: G8BX42_TETPH

198. TAG lipase (1-18:0, 2-18:1, 3-18:1), lipid particle (No4) (r_3291No4)
   0.00015579 prot_G8C035 [cytoplasm] + pmet_r_3291 [lipid particle] -> H+ [lipid particle] + oleate [lipid particle] + diglyceride (1-18:0, 2-18:1) [lipid particle]
   Genes: G8C035_TETPH

199. TAG lipase (1-18:1, 2-18:1, 3-16:0), lipid particle (arm) (arm_r_3292)
   triglyceride (1-18:1, 2-18:1, 3-16:0) + H2O -> pmet_r_3292  (lipid particle)
   Genes: G8BVF0_TETPH or G8C0A8_TETPH or G8BX42_TETPH or G8C035_TETPH

200. TAG lipase (1-18:1, 2-18:1, 3-16:0), lipid particle (No1) (r_3292No1)
   0.00015579 prot_G8BVF0 [cytoplasm] + pmet_r_3292 [lipid particle] -> H+ [lipid particle] + palmitate [lipid particle] + diglyceride (1-18:1, 2-18:1) [lipid particle]
   Genes: G8BVF0_TETPH

201. TAG lipase (1-18:1, 2-18:1, 3-16:0), lipid particle (No2) (r_3292No2)
   0.00015579 prot_G8C0A8 [cytoplasm] + pmet_r_3292 [lipid particle] -> H+ [lipid particle] + palmitate [lipid particle] + diglyceride (1-18:1, 2-18:1) [lipid particle]
   Genes: G8C0A8_TETPH

202. TAG lipase (1-18:1, 2-18:1, 3-16:0), lipid particle (No3) (r_3292No3)
   0.00015579 prot_G8BX42 [cytoplasm] + pmet_r_3292 [lipid particle] -> H+ [lipid particle] + palmitate [lipid particle] + diglyceride (1-18:1, 2-18:1) [lipid particle]
   Genes: G8BX42_TETPH